Pathway: Glycolysis / Gluconeogenesis - Corynebacterium qintianiae
KEGG pathway cqn00010
Organism: Corynebacterium qintianiae (Prokaryotes > Bacteria > Actinomycetota > Corynebacterium)
Derived from the reference map by orthology, which does not show that the pathway is active here.
Class: Metabolism > Carbohydrate metabolism

[Glycolysis (Embden-Meyerhof pathway), glucose => pyruvate (module M00001, complete in this genome)]
1. alpha-D-Glucose => alpha-D-Glucose 6-phosphate. ATP + alpha-D-Glucose <=> ADP + alpha-D-Glucose 6-phosphate (R01786, EC 2.7.1.2). Catalysed by glucokinase: G7Y29_07390. Alternatively: Polyphosphate + alpha-D-Glucose <=> Polyphosphate + alpha-D-Glucose 6-phosphate (R02189, EC 2.7.1.63). Catalysed by polyphosphate glucokinase: G7Y29_06230.
2. alpha-D-Glucose 6-phosphate <=> D-Fructose 6-phosphate (R13199, EC 5.3.1.9). Catalysed by glucose-6-phosphate isomerase: pgi (G7Y29_03130).
3. D-Fructose 6-phosphate => D-Fructose 1,6-bisphosphate. ATP + D-Fructose 6-phosphate <=> ADP + D-Fructose 1,6-bisphosphate (R00756, EC 2.7.1.11). Catalysed by ATP-dependent phosphofructokinase / diphosphate-dependent phosphofructokinase: G7Y29_04490.
4. D-Fructose 1,6-bisphosphate <=> Glycerone phosphate + D-Glyceraldehyde 3-phosphate (R01068, EC 4.1.2.13). Catalysed by fructose-bisphosphate aldolase, class II: fbaA (G7Y29_09495).
5. Glycerone phosphate <=> D-Glyceraldehyde 3-phosphate. D-Glyceraldehyde 3-phosphate <=> Glycerone phosphate (R01015, EC 5.3.1.1). Catalysed by triosephosphate isomerase (TIM): G7Y29_05705.
6. D-Glyceraldehyde 3-phosphate <=> 3-Phospho-D-glyceroyl phosphate. D-Glyceraldehyde 3-phosphate + Orthophosphate + NAD+ <=> 3-Phospho-D-glyceroyl phosphate + NADH + H+ (R01061, EC 1.2.1.12). Catalysed by glyceraldehyde 3-phosphate dehydrogenase (phosphorylating): G7Y29_03410, gap (G7Y29_05715).
7. 3-Phospho-D-glyceroyl phosphate <=> 3-Phospho-D-glycerate. ATP + 3-Phospho-D-glycerate <=> ADP + 3-Phospho-D-glyceroyl phosphate (R01512, EC 2.7.2.3). Catalysed by phosphoglycerate kinase: G7Y29_05710.
8. 3-Phospho-D-glycerate <=> 2-Phospho-D-glycerate. 2-Phospho-D-glycerate <=> 3-Phospho-D-glycerate (R01518, EC 5.4.2.11). Catalysed by 2,3-bisphosphoglycerate-dependent phosphoglycerate mutase: G7Y29_01170.
9. 2-Phospho-D-glycerate <=> Phosphoenolpyruvate. 2-Phospho-D-glycerate <=> Phosphoenolpyruvate + H2O (R00658, EC 4.2.1.11). Catalysed by enolase 1/2/3: eno (G7Y29_07900).
10. Phosphoenolpyruvate => Pyruvate. ATP + Pyruvate <=> ADP + Phosphoenolpyruvate (R00200, EC 2.7.1.40). Catalysed by pyruvate kinase: pyk (G7Y29_07020).

[Gluconeogenesis, oxaloacetate => fructose-6P (module M00003, complete in this genome)]
1. Oxaloacetate => Phosphoenolpyruvate. GTP + Oxaloacetate <=> GDP + Phosphoenolpyruvate + CO2 (R00431, EC 4.1.1.32). Catalysed by phosphoenolpyruvate carboxykinase (GTP): G7Y29_09835. Alternatively: ITP + Oxaloacetate <=> IDP + Phosphoenolpyruvate + CO2 (R00726, EC 4.1.1.32). Catalysed by phosphoenolpyruvate carboxykinase (GTP): G7Y29_09835.
2. Phosphoenolpyruvate <=> 2-Phospho-D-glycerate. Reaction R00658 (eno), as in step 9 of module M00001.
3. 2-Phospho-D-glycerate <=> 3-Phospho-D-glycerate. Reaction R01518 (G7Y29_01170), as in step 8 of module M00001.
4. 3-Phospho-D-glycerate <=> 3-Phospho-D-glyceroyl phosphate. Reaction R01512 (G7Y29_05710), as in step 7 of module M00001.
5. 3-Phospho-D-glyceroyl phosphate <=> D-Glyceraldehyde 3-phosphate. Reaction R01061 (G7Y29_03410, gap), as in step 6 of module M00001.
6. D-Glyceraldehyde 3-phosphate <=> Glycerone phosphate. Reaction R01015 (G7Y29_05705), as in step 5 of module M00001.
7. Glycerone phosphate + D-Glyceraldehyde 3-phosphate <=> D-Fructose 1,6-bisphosphate. Reaction R01068 (fbaA), as in step 4 of module M00001.
8. D-Fructose 1,6-bisphosphate => D-Fructose 6-phosphate. D-Fructose 1,6-bisphosphate + H2O <=> D-Fructose 6-phosphate + Orthophosphate (R00762, EC 3.1.3.11). Catalysed by fructose-1,6-bisphosphatase II: glpX (G7Y29_03720).

[Pyruvate oxidation, pyruvate => acetyl-CoA (module M00307, complete in this genome)]
1. Pyruvate + Thiamin diphosphate => 2-(alpha-Hydroxyethyl)thiamine diphosphate. Pyruvate + Thiamin diphosphate <=> 2-(alpha-Hydroxyethyl)thiamine diphosphate + CO2 (R00014, EC 1.2.4.1). Catalysed by pyruvate dehydrogenase E1 component: aceE (G7Y29_07675).
2. 2-(alpha-Hydroxyethyl)thiamine diphosphate + Enzyme N6-(lipoyl)lysine <=> [Dihydrolipoyllysine-residue acetyltransferase] S-acetyldihydrolipoyllysine + Thiamin diphosphate (R03270, EC 1.2.4.1). Catalysed by pyruvate dehydrogenase E1 component: aceE.
3. [Dihydrolipoyllysine-residue acetyltransferase] S-acetyldihydrolipoyllysine <=> Acetyl-CoA + Enzyme N6-(dihydrolipoyl)lysine. Acetyl-CoA + Enzyme N6-(dihydrolipoyl)lysine <=> CoA + [Dihydrolipoyllysine-residue acetyltransferase] S-acetyldihydrolipoyllysine (R02569, EC 2.3.1.12). Catalysed by pyruvate dehydrogenase E2 component (dihydrolipoyllysine-residue acetyltransferase): sucB (G7Y29_07475).
Alternative to steps 1-3: Pyruvate => Acetyl-CoA. Pyruvate + CoA + NAD+ <=> Acetyl-CoA + CO2 + NADH + H+ (R00209, EC 1.2.1.104). Catalysed by pyruvate dehydrogenase E1 component: aceE; dihydrolipoyl dehydrogenase: lpdA (G7Y29_01060); pyruvate dehydrogenase E2 component (dihydrolipoyllysine-residue acetyltransferase): sucB.
4. Enzyme N6-(dihydrolipoyl)lysine <=> Enzyme N6-(lipoyl)lysine. Enzyme N6-(dihydrolipoyl)lysine + NAD+ <=> Enzyme N6-(lipoyl)lysine + NADH + H+ (R07618, EC 1.8.1.4). Catalysed by dihydrolipoyl dehydrogenase: lpdA.

[Further reactions]
beta-D-Glucose => beta-D-Glucose 6-phosphate. ATP + beta-D-Glucose <=> ADP + beta-D-Glucose 6-phosphate (R01600, EC 2.7.1.2). Catalysed by glucokinase: G7Y29_07390.
beta-D-Glucose => beta-D-Glucose 6-phosphate. Polyphosphate + beta-D-Glucose <=> Polyphosphate + beta-D-Glucose 6-phosphate (R02187, EC 2.7.1.63). Catalysed by polyphosphate glucokinase: G7Y29_06230.
alpha-D-Glucose 6-phosphate <=> beta-D-Glucose 6-phosphate (R02739, EC 5.3.1.9). Catalysed by glucose-6-phosphate isomerase: pgi.
alpha-D-Glucose 6-phosphate <=> beta-D-Fructose 6-phosphate (R02740, EC 5.3.1.9). Catalysed by glucose-6-phosphate isomerase: pgi.
D-Fructose 6-phosphate <=> D-Fructose 1,6-bisphosphate. Diphosphate + D-Fructose 6-phosphate <=> Orthophosphate + D-Fructose 1,6-bisphosphate (R00764, EC 2.7.1.90). Catalysed by ATP-dependent phosphofructokinase / diphosphate-dependent phosphofructokinase: G7Y29_04490.
Acetaldehyde <=> Acetate. Acetaldehyde + NADP+ + H2O <=> Acetate + NADPH + H+ (R00711, EC 1.2.1.-). Catalysed by aldehyde dehydrogenase: G7Y29_09590.
(S)-Lactate <=> Pyruvate. (S)-Lactate + NAD+ <=> Pyruvate + NADH + H+ (R00703, EC 1.1.1.27). Catalysed by L-lactate dehydrogenase: G7Y29_04155.
Ethanol <=> Acetaldehyde. Ethanol + NAD+ <=> Acetaldehyde + NADH + H+ (R00754, EC 1.1.1.1). Catalysed by alcohol dehydrogenase, propanol-preferring: G7Y29_10295.
D-Glucose 1-phosphate <=> alpha-D-Glucose 6-phosphate (R00959, EC 5.4.2.2). Catalysed by phosphoglucomutase: G7Y29_08750.

[Modules complete in this genome]
Glycolysis, core module involving three-carbon compounds (M00002)
Gluconeogenesis, oxaloacetate => fructose-6P (M00003)
Glycolysis (Embden-Meyerhof pathway), glucose => pyruvate (M00001)
Pyruvate oxidation, pyruvate => acetyl-CoA (M00307)
